Motor proteins - Fulvia fulva
KEGG pathway ffu04814
Organism: Fulvia fulva (Eukaryotes > Fungi > Ascomycetes > Dothideomycetes)
Projected from a reference pathway through KEGG orthologs, so not all of it need apply to this organism.
Class: Cellular Processes > Cell motility

## Genes
- CLAFUR5_11221: Dynein heavy chain, cytoplasmic [K10413]
- CLAFUR5_00951: Cytoplasmic dynein 1 intermediate chain 2 [K10415]
- CLAFUR5_05992: uncharacterized protein [K10416]
- CLAFUR5_11779: Dynein light chain, cytoplasmic [K10418]
- CLAFUR5_00466: Dynactin, isoform [K04648]
- CLAFUR5_01426: Dynactin subunit 4 [K10426]
- CLAFUR5_01061: Dynactin subunit 5 [K10427]
- CLAFUR5_06354: Dynactin subunit 6 [K10428]
- CLAFUR5_12126: Actin-like protein [K16575]
- CLAFUR5_00024: F-actin-capping protein subunit alpha [K10364]
- CLAFUR5_08565: F-actin-capping protein subunit beta [K10365]
- CLAFUR5_03666: uncharacterized protein [K16536]
- CLAFUR5_03237: Tubulin alpha chain [K07374]
- CLAFUR5_00049: beta-tubulin [K07375]
- CLAFUR5_01676: Tubulin beta chain [K07375]
- CLAFUR5_01212: Tubulin gamma chain [K10389]
- CLAFUR5_12076: Kinesin heavy chain [K10396; EC 5.6.1.3]
- CLAFUR5_00519: Kinesin-like protein [K10392]
- CLAFUR5_02084: Kinesin-like protein BimC [K10398]
- CLAFUR5_04824: Kinesin-related protein 11 [K11498]
- CLAFUR5_04122: Kinesin-like protein 6 [K10401]
- CLAFUR5_06578: Kinesin-like protein KlpA [K10405; EC 5.6.1.4]
- CLAFUR5_07948: Myosin-1 [K10356]
- CLAFUR5_06953: Myosin-2 [K10357]
- CLAFUR5_06285: Myosin type-2 heavy chain 1 [K10352]
- CLAFUR5_03859: actin [K10355]
- CLAFUR5_04739: Tropomyosin-1 [K17945]
